EMBL GEMs Xuhuaishuia manganoxidans DY6 4: Cofactor and Prosthetic Group Biosynthesis
Organism: Xuhuaishuia manganoxidans DY6 4
120 reactions and 108 genes.
The model file names no subsystems; reactions are grouped by the subsystem or pathway that their identifiers have in BiGG, VMH, KEGG or MetaCyc, so a group may be only a fragment of its pathway.

reaction | equation | compartment | EC | gene rule | PMID
4-amino-4-deoxychorismate synthase | Chorismate + L-Glutamine → 4-amino-4-deoxychorismate + L-Glutamate | cytosol | 2.6.1.85 | WP_076980254.1 | -
4-aminobenzoate synthase | 4-amino-4-deoxychorismate → 4-Aminobenzoate + H+ + Pyruvate | cytosol | 4.1.3.38 | WP_076978391.1 or WP_076980254.1 | -
Dihydropteroate synthase | 4-Aminobenzoate + 6-hydroxymethyl-dihydropterin pyrophosphate → Dihydropteroate + Diphosphate | cytosol | 2.5.1.15 | WP_076979319.1 | -
Dihydrofolate synthase | ATP + Dihydropteroate + L-Glutamate → ADP + 7,8-Dihydrofolate + H+ + Phosphate | cytosol | 6.3.2.17 | WP_076979319.1 or WP_076981114.1 | -
Dihydrofolate reductase | 7,8-Dihydrofolate + H+ + Nicotinamide adenine dinucleotide phosphate - reduced ⇌ Nicotinamide adenine dinucleotide phosphate + 5,6,7,8-Tetrahydrofolate | cytosol | 1.5.1.3 | - | -
1-deoxy-D-xylulose 5-phosphate synthase | Glyceraldehyde 3-phosphate + H+ + Pyruvate → CO2 + 1-deoxy-D-xylulose 5-phosphate | cytosol | 2.2.1.7 | WP_076979928.1 | -
1-deoxy-D-xylulose reductoisomerase | 1-deoxy-D-xylulose 5-phosphate + H+ + Nicotinamide adenine dinucleotide phosphate - reduced → 2-C-methyl-D-erythritol 4-phosphate + Nicotinamide adenine dinucleotide phosphate | cytosol | 1.1.1.267 | WP_076978736.1 | -
2-C-methyl-D-erythritol 4-phosphate cytidylyltransferase | 2-C-methyl-D-erythritol 4-phosphate + CTP + H+ → 4-(cytidine 5'-diphospho)-2-C-methyl-D-erythritol + Diphosphate | cytosol | 2.7.7.60 | WP_076978628.1 | -
4-(cytidine 5'-diphospho)-2-C-methyl-D-erythritol kinase | 4-(cytidine 5'-diphospho)-2-C-methyl-D-erythritol + ATP → 2-phospho-4-(cytidine 5'-diphospho)-2-C-methyl-D-erythritol + ADP + H+ | cytosol | 2.7.1.148 | WP_076979580.1 | -
2-C-methyl-D-erythritol 2,4-cyclodiphosphate synthase | 2-phospho-4-(cytidine 5'-diphospho)-2-C-methyl-D-erythritol → 2-C-methyl-D-erythritol 2,4-cyclodiphosphate + CMP | cytosol | 4.6.1.12 | WP_076978628.1 | -
2C-methyl-D-erythritol 2,4 cyclodiphosphate dehydratase | 2-C-methyl-D-erythritol 2,4-cyclodiphosphate + Nicotinamide adenine dinucleotide - reduced → 1-hydroxy-2-methyl-2-(E)-butenyl 4-diphosphate + H2O + Nicotinamide adenine dinucleotide | cytosol | - | WP_076980714.1 | -
1-hydroxy-2-methyl-2-(E)-butenyl 4-diphosphate reductase (dmpp) | H+ + 1-hydroxy-2-methyl-2-(E)-butenyl 4-diphosphate + Nicotinamide adenine dinucleotide - reduced → Dimethylallyl diphosphate + H2O + Nicotinamide adenine dinucleotide | cytosol | 1.17.1.2 | WP_076980103.1 or WP_076980475.1 | -
Dimethylallyltranstransferase | Dimethylallyl diphosphate + Isopentenyl diphosphate → Geranyl diphosphate + Diphosphate | cytosol | 2.5.1.1 | WP_076979927.1 or WP_076981050.1 | -
Geranyltranstransferase | Geranyl diphosphate + Isopentenyl diphosphate → Farnesyl diphosphate + Diphosphate | cytosol | 2.5.1.10 | WP_076979927.1 or WP_076981050.1 | -
Heme O synthase | Farnesyl diphosphate + H2O + Protoheme → Heme O + Diphosphate | cytosol | 2.5.1.- | WP_076979388.1 | -
Octaprenyl pyrophosphate synthase | Farnesyl diphosphate + 5 Isopentenyl diphosphate → All-trans-Octaprenyl diphosphate + 5 Diphosphate | cytosol | 2.5.1.90 | WP_076981050.1 | -
1,4-dihydroxy-2-naphthoate octaprenyltransferase | 1,4-Dihydroxy-2-naphthoate + All-trans-Octaprenyl diphosphate → 2-Demethylmenaquinone 8 + CO2 + H+ + Diphosphate | cytosol | - | - | -
S-adenosylmethione:2-demethylmenaquinone methyltransferase | 2-Demethylmenaquinone 8 + S-Adenosyl-L-methionine → S-Adenosyl-L-homocysteine + H+ + Menaquinone 8 | cytosol | - | WP_076979979.1 | -
Undecaprenyl diphosphate synthase | Farnesyl diphosphate + 8 Isopentenyl diphosphate → 8 Diphosphate + Undecaprenyl diphosphate | cytosol | 2.5.1, 2.5.1.31, 2.5.1. | WP_076978737.1 | -
Isopentenyl-diphosphate D-isomerase | Isopentenyl diphosphate ⇌ Dimethylallyl diphosphate | cytosol | 5.3.3.2 | WP_076979804.1 | -
1-hydroxy-2-methyl-2-(E)-butenyl 4-diphosphate reductase (ipdp) | H+ + 1-hydroxy-2-methyl-2-(E)-butenyl 4-diphosphate + Nicotinamide adenine dinucleotide - reduced → H2O + Isopentenyl diphosphate + Nicotinamide adenine dinucleotide | cytosol | 1.17.1.2 | WP_076980103.1 or WP_076980475.1 | -
Pyridoxine 5'-phosphate synthase | 1-deoxy-D-xylulose 5-phosphate + Nicotinamide adenine dinucleotide + O-Phospho-4-hydroxy-L-threonine → CO2 + H+ + 2 H2O + Nicotinamide adenine dinucleotide - reduced + Pyridoxine 5'-phosphate + Phosphate | cytosol | - | WP_076980110.1 and WP_083707855.1 | -
Pyridoxine 5'-phosphate oxidase | O2 + Pyridoxine 5'-phosphate → Hydrogen peroxide + Pyridoxal 5'-phosphate | cytosol | 1.4.3.5 | WP_076978807.1 | -
D-alanine transaminase | D-Alanine + Pyridoxal 5'-phosphate → Pyridoxamine 5'-phosphate + Pyruvate | cytosol | - | WP_076980287.1 | -
Pyridoxamine 5'-phosphate oxidase | H2O + O2 + Pyridoxamine 5'-phosphate → Hydrogen peroxide + Ammonium + Pyridoxal 5'-phosphate | cytosol | 1.4.3.5 | WP_076978807.1 | -
Alanine transaminase | L-Alanine + Pyridoxal 5'-phosphate → Pyridoxamine 5'-phosphate + Pyruvate | cytosol | - | WP_076980287.1 | -
Thiazole phosphate synthesis | ATP + L-Cysteine + 1-deoxy-D-xylulose 5-phosphate + L-Tyrosine → 4-Methyl-5-(2-phosphoethyl)-thiazole + L-Alanine + AMP + CO2 + H+ + H2O + Diphosphate + 4-Hydroxy-benzyl alcohol | cytosol | - | WP_076980787.1 | -
Thiamine-phosphate diphosphorylase | 2-Methyl-4-amino-5-hydroxymethylpyrimidine diphosphate + 4-Methyl-5-(2-phosphoethyl)-thiazole + H+ → Diphosphate + Thiamin monophosphate | cytosol | 2.5.1.3 | WP_076978573.1 or WP_076980786.1 | -
Thiamine-phosphate kinase | ATP + Thiamin monophosphate → ADP + Thiamine diphosphate | cytosol | 2.7.4.16 | - | -
Gamma-glutamylcysteine synthetase | ATP + L-Cysteine + L-Glutamate → ADP + Gamma-L-Glutamyl-L-cysteine + H+ + Phosphate | cytosol | 6.3.2.2 | - | -
Glutathione synthetase | ATP + Gamma-L-Glutamyl-L-cysteine + Glycine → ADP + Reduced glutathione + H+ + Phosphate | cytosol | 6.3.2.3 | WP_076980262.1 | -
Formaldehyde glutathione ligase (spontaneous) | Formaldehyde + Reduced glutathione ⇌ Hydroxymethylglutathione | cytosol | 4.4.1.22 | none (spontaneous) | -
Formaldehyde dehydrogenase | Hydroxymethylglutathione + Nicotinamide adenine dinucleotide ⇌ S-Formylglutathione + H+ + Nicotinamide adenine dinucleotide - reduced | cytosol | 1.1.1, 1.1.1.284 | WP_076980039.1 | -
S-Formylglutathione hydralase | S-Formylglutathione + H2O → Formate + Reduced glutathione + H+ | cytosol | 3.1.2.12 | WP_076980043.1 | -
Glutathione oxidoreductase | Oxidized glutathione + H+ + Nicotinamide adenine dinucleotide phosphate - reduced ⇌ 2 Reduced glutathione + Nicotinamide adenine dinucleotide phosphate | cytosol | 1.8.1.7 | WP_076978548.1 or WP_076979341.1 | -
Glutamyl-tRNA synthetase | ATP + L-Glutamate + TRNA (Glu) → AMP + L-Glutamyl-tRNA(Glu) + Diphosphate | cytosol | 6.1.1.24 | WP_076978723.1 or WP_076978818.1 or WP_076979151.1 | -
Glutamyl-tRNA reductase | L-Glutamyl-tRNA(Glu) + H+ + Nicotinamide adenine dinucleotide phosphate - reduced → L-Glutamate 1-semialdehyde + Nicotinamide adenine dinucleotide phosphate + TRNA (Glu) | cytosol | 1.2.1.70 | - | -
Glutamate-1-semialdehyde aminotransferase | L-Glutamate 1-semialdehyde ⇌ 5-Amino-4-oxopentanoate | cytosol | 5.4.3.8 | WP_076981312.1 | -
Porphobilinogen synthase | 2 5-Amino-4-oxopentanoate → H+ + 2 H2O + Porphobilinogen | cytosol | 4.2.1.24 | WP_076978618.1 | -
Hydroxymethylbilane synthase | H2O + 4 Porphobilinogen → Hydroxymethylbilane + 4 Ammonium | cytosol | 4.3.1.8 | WP_076979523.1 | -
Uroporphyrinogen-III synthase | Hydroxymethylbilane → H2O + Uroporphyrinogen III | cytosol | 4.2.1.75 | WP_076980529.1 | -
Uroporphyrinogen methyltransferase | 2 S-Adenosyl-L-methionine + Uroporphyrinogen III → 2 S-Adenosyl-L-homocysteine + Dihydrosirohydrochlorin + H+ | cytosol | 2.1.1.107 | WP_076979187.1 or WP_076980529.1 or WP_076980695.1 | -
Sirohydrochlorin dehydrogenase (NAD) | Dihydrosirohydrochlorin + Nicotinamide adenine dinucleotide → H+ + Nicotinamide adenine dinucleotide - reduced + Sirohydrochlorin | cytosol | 1.3.1.76 | WP_076979187.1 or WP_076980695.1 | -
Sirohydrochlorin ferrochelatase | Fe2+ + Sirohydrochlorin → 3 H+ + Siroheme | cytosol | 4.99.1.4 | WP_076979187.1 or WP_076980695.1 | -
Uroporphyrinogen decarboxylase (uroporphyrinogen III) | 4 H+ + Uroporphyrinogen III → 4 CO2 + Coproporphyrinogen III | cytosol | 4.1.1.37 | WP_076979524.1 | -
Coproporphyrinogen oxidase (O2 required) | Coproporphyrinogen III + 2 H+ + O2 → 2 CO2 + 2 H2O + Protoporphyrinogen IX | cytosol | 1.3.3.3 | WP_076979527.1 | -
Protoporphyrinogen oxidase (aerobic) | 1.5 O2 + Protoporphyrinogen IX → 3 H2O + Protoporphyrin | cytosol | 1.3.3.4 | WP_076981086.1 | -
Ferrochelatase | Fe2+ + Protoporphyrin → 2 H+ + Protoheme | cytosol | 4.99.1.1 | WP_076979872.1 | -
Oxygen Independent coproporphyrinogen-III oxidase | 2 S-Adenosyl-L-methionine + Coproporphyrinogen III → 2 CO2 + 2 5'-Deoxyadenosine + 2 L-Methionine + Protoporphyrinogen IX | cytosol | 1.3.99.22 | WP_076979854.1 or WP_076980827.1 or WP_076980849.1 | -
5'-deoxyadenosine nuclosidase | 5'-Deoxyadenosine + H2O → 5'-deoxyribose + Adenine | cytosol | - | - | -
O-Phospho-4-hydroxy-L-threonine:2-oxoglutarate aminotransferase | L-Glutamate + 2-Oxo-3-hydroxy-4-phosphobutanoate ⇌ 2-Oxoglutarate + O-Phospho-4-hydroxy-L-threonine | cytosol | 2.6.1.52 | - | -
4-Hydroxy-L-threonine synthase | H2O + O-Phospho-4-hydroxy-L-threonine → 4-Hydroxy-L-threonine + Phosphate | cytosol | 4.2.3.1 | WP_076979383.1 | -
4-Hydroxy-L-threonine kinase | 4-Hydroxy-L-threonine + ATP → ADP + H+ + O-Phospho-4-hydroxy-L-threonine | cytosol | 2.7.1 | - | -
S-adenosylmethione:2-demthylmenaquinole methyltransferase (menaquinone 8) | 2-Demethylmenaquinol 8 + S-Adenosyl-L-methionine → S-Adenosyl-L-homocysteine + H+ + Menaquinol 8 | cytosol | 2.1.1.163 | WP_076978468.1 or WP_076979979.1 | -
4-amino-2-methyl-5-phosphomethylpyrimidine synthetase | 5-amino-1-(5-phospho-D-ribosyl)imidazole + H2O → 4-Amino-2-methyl-5-phosphomethylpyrimidine + 2 Formate + 4 H+ | cytosol | - | WP_076979026.1 | -
Phosphomethylpyrimidine kinase | 4-Amino-2-methyl-5-phosphomethylpyrimidine + ATP → 2-Methyl-4-amino-5-hydroxymethylpyrimidine diphosphate + ADP | cytosol | 2.7.4.7 | WP_076978573.1 or WP_076980789.1 | -
4-amino-2-methyl-5-phosphomethylpyrimidine synthetase | 5-amino-1-(5-phospho-D-ribosyl)imidazole + H2O + Nicotinamide adenine dinucleotide → 4-Amino-2-methyl-5-phosphomethylpyrimidine + 2 Formate + 3 H+ + Nicotinamide adenine dinucleotide - reduced | cytosol | - | WP_076979026.1 | -
Biotin synthase (ala-L producing) | L-Cysteine + Dethiobiotin → L-Alanine + Biotin + 2 H+ | cytosol | - | WP_083707671.1 | -
Biotin synthase | Dethiobiotin + 2 Sulfur ⇌ Biotin + Hydrogen sulfide | cytosol | 2.8.1.6 | - | -
Biotin synthase | S-Adenosyl-L-methionine + Dethiobiotin + Sulfur → Biotin + 5'-Deoxyadenosine + H+ + L-Methionine | cytosol | 2.8.1.6 | WP_083707671.1 | -
Cyclic pyranopterin monophosphate synthase | GTP + H2O → Cyclic pyranopterin monophosphate + Diphosphate | cytosol | 4.1.99.18 | WP_076978815.1 and WP_076980608.1 | -
Molybdopterin synthase | Cyclic pyranopterin monophosphate + Cu2+ + 2 MoaD Protein with thiocarboxylate → 5 H+ + 2 MoaD Protein with carboxylate + Molybdopterin | cytosol | - | WP_076980218.1 and WP_083707799.1 | -
Molybdopterin synthase sulfurylase | ATP + H+ + MoaD Protein with carboxylate → MoaD Protein with bound AMP + Diphosphate | cytosol | - | WP_076980785.1 | -
MoaD sulfuration (nadh, assumed) | IscS with bound sulfur + MoaD Protein with bound AMP + Nicotinamide adenine dinucleotide - reduced → AMP + IscS sulfur acceptor protein + MoaD Protein with thiocarboxylate + Nicotinamide adenine dinucleotide | cytosol | - | - | -
ISC Cysteine desulfuration | L-Cysteine + IscS sulfur acceptor protein → L-Alanine + IscS with bound sulfur | cytosol | - | WP_076978762.1 | -
Molybdopterin adenylyltransferase | ATP + H+ + Molybdopterin → Adenylated molybdopterin + Diphosphate | cytosol | 2.7.7.75 | WP_076979595.1 | -
Bis-molybdenum cofactor synthase | Molybdenum cofactor + Adenylated molybdopterin → AMP + Bis-molybdenum cofactor + Cu2+ | cytosol | - | WP_076978816.1 or WP_076981055.1 | -
Bis-molybdopterin guanine dinucleotide synthase (single GDP) | Bis-molybdenum cofactor + GTP + H+ → Bis-molybdopterin mono-guanine dinucleotide + Diphosphate | cytosol | - | WP_076979585.1 or WP_076979586.1 or WP_076979587.1 | -
Bis-molybdopterin guanine dinucleotide synthase | Bis-molybdopterin mono-guanine dinucleotide + GTP + H+ → Bis-molybdopterin guanine dinucleotide + Diphosphate | cytosol | - | WP_076979585.1 or WP_076979586.1 or WP_076979587.1 | -
Molybdenum cofactor synthase | 2 H+ + Molybdate + Adenylated molybdopterin → AMP + Cu2+ + H2O + Molybdenum cofactor | cytosol | - | WP_076978816.1 or WP_076981055.1 | -
3,4-Dihydroxy-2-butanone-4-phosphate synthase | D-Ribulose 5-phosphate → 3,4-dihydroxy-2-butanone 4-phosphate + Formate + H+ | cytosol | 4.1.99.12 | WP_076978895.1 or WP_076979761.1 | -
Riboflavin synthase | 4-(1-D-Ribitylamino)-5-aminouracil + 3,4-dihydroxy-2-butanone 4-phosphate → 6,7-Dimethyl-8-(1-D-ribityl)lumazine + 2 H2O + Phosphate | cytosol | 2.5.1.78 | WP_076978894.1 or (WP_076978894.1 and WP_076978896.1) | -
Riboflavin synthase | 2 6,7-Dimethyl-8-(1-D-ribityl)lumazine → 4-(1-D-Ribitylamino)-5-aminouracil + Riboflavin | cytosol | 2.5.1.9 | WP_076978894.1 or WP_076978896.1 or (WP_076978894.1 and WP_076978896.1) | -
Riboflavin kinase | ATP + Riboflavin → ADP + FMN + H+ | cytosol | 2.7.1.26 | WP_076979264.1 | -
FMN adenylyltransferase | ATP + FMN + H+ → Flavin adenine dinucleotide oxidized + Diphosphate | cytosol | 2.7.7.2 | WP_076979264.1 | -
FMN reductase | FMN + H+ + Nicotinamide adenine dinucleotide - reduced → Reduced FMN + Nicotinamide adenine dinucleotide | cytosol | 1.5.1.42 | WP_076980054.1 | -
1,4-dihydroxy-2-napthoyl-CoA synthase | H+ + O-Succinylbenzoyl-CoA → 1,4-dihydroxy-2-napthoyl-CoA + H2O | cytosol | - | - | -
1,4-dihydroxy-2-napthoyl-CoA thioesterase | 1,4-dihydroxy-2-napthoyl-CoA + H2O → Coenzyme A + 1,4-Dihydroxy-2-naphthoate + H+ | cytosol | - | WP_076979415.1 | -
Erythrose 4-phosphate dehydrogenase | D-Erythrose 4-phosphate + H2O + Nicotinamide adenine dinucleotide ⇌ 4-Phospho-D-erythronate + 2 H+ + Nicotinamide adenine dinucleotide - reduced | cytosol | 1.2.1.72 | WP_076978992.1 | -
Erythronate 4-phosphate (4per) dehydrogenase | 4-Phospho-D-erythronate + Nicotinamide adenine dinucleotide ⇌ H+ + Nicotinamide adenine dinucleotide - reduced + 2-Oxo-3-hydroxy-4-phosphobutanoate | cytosol | 1.1.1.290 | - | -
GDP diphosphokinase | ATP + GDP → AMP + H+ + Guanosine 3',5'-bis(diphosphate) | cytosol | 2.7.6.5 | WP_076980108.1 or WP_083707640.1 | -
Guanosine-3',5'-bis(diphosphate) 3'-diphosphatase | H2O + Guanosine 3',5'-bis(diphosphate) → GDP + Diphosphate | cytosol | 3.1.7.2 | WP_076980108.1 | -
Glutathione hydralase (periplasmic) | Reduced glutathione + H2O → Cys-Gly + L-Glutamate | periplasm | 3.4.19, 3.4.19.13 | - | -
GTP cyclohydrolase I | GTP + H2O → 2-Amino-4-hydroxy-6-(erythro-1,2,3-trihydroxypropyl)dihydropteridine triphosphate + Formate + H+ | cytosol | 3.5.4.16 | WP_076979328.1 or WP_076979454.1 | -
Dihydroneopterin triphosphate pyrophosphatase | 2-Amino-4-hydroxy-6-(erythro-1,2,3-trihydroxypropyl)dihydropteridine triphosphate + H2O → Dihydroneopterin monophosphate + H+ + Diphosphate | cytosol | 3.6.1.67 | WP_076979886.1 or WP_076979967.1 or WP_076980038.1 or WP_076980821.1 or WP_076981266.1 | -
Dihydroneopterin monophosphate dephosphorylase | Dihydroneopterin monophosphate + H2O → Dihydroneopterin + Phosphate | cytosol | 3.6.1.- | WP_076979967.1 or WP_076980038.1 or WP_076980821.1 or WP_076981266.1 | -
Dihydroneopterin aldolase reversible | Dihydroneopterin ⇌ 6-hydroxymethyl dihydropterin + Glycolaldehyde | cytosol | 4.1.2.25 | WP_076979425.1 | -
6-hydroxymethyl-dihydropterin pyrophosphokinase | 6-hydroxymethyl dihydropterin + ATP → 6-hydroxymethyl-dihydropterin pyrophosphate + AMP + H+ | cytosol | 2.7.6.3 | WP_076980106.1 | -
GTP cyclohydrolase II (25drapp) | GTP + 3 H2O → 2,5-Diamino-6-(ribosylamino)-4-(3H)-pyrimidinone 5'-phosphate + Formate + 2 H+ + Diphosphate | cytosol | 3.5.4.25 | WP_076978895.1 or WP_076979761.1 | -
Diaminohydroxyphosphoribosylaminopryrimidine deaminase (25drapp) | 2,5-Diamino-6-(ribosylamino)-4-(3H)-pyrimidinone 5'-phosphate + H+ + H2O → 5-Amino-6-(5'-phosphoribosylamino)uracil + Ammonium | cytosol | 3.5.4.26 | WP_076980951.1 | -
5-amino-6-(5-phosphoribosylamino)uracil reductase | 5-Amino-6-(5'-phosphoribosylamino)uracil + H+ + Nicotinamide adenine dinucleotide phosphate - reduced → 5-Amino-6-(5'-phosphoribitylamino)uracil + Nicotinamide adenine dinucleotide phosphate | cytosol | 1.1.1.193 | WP_076980951.1 | -
Pyrimidine phosphatase | 5-Amino-6-(5'-phosphoribitylamino)uracil + H2O → 4-(1-D-Ribitylamino)-5-aminouracil + Phosphate | cytosol | 3.1.3.- | - | -
GTP diphosphokinase | ATP + GTP → AMP + Guanosine 3'-diphosphate 5'-triphosphate + H+ | cytosol | 2.7.6.5 | WP_076980108.1 or WP_083707640.1 | -
Guanosine 3'-diphosphate 5'-triphosphate 3'-diphosphatase | Guanosine 3'-diphosphate 5'-triphosphate + H2O → GTP + Diphosphate | cytosol | 3.1.7.2 | WP_076980108.1 | -
Hydroxymethylpyrimidine kinase (ATP) | 4-Amino-5-hydroxymethyl-2-methylpyrimidine + ATP → 4-Amino-2-methyl-5-phosphomethylpyrimidine + ADP + H+ | cytosol | 2.7.1.49 | WP_076978573.1 or WP_076980789.1 | -
Lipoyl(octanoyl) transferase | H+ + Octanoyl-ACP (n-C8:0ACP) → Acyl carrier protein + Octanoate (protein bound) | cytosol | - | WP_076979305.1 | -
Lipoate synthase | [4Fe-4S] iron-sulfur cluster + 2 S-Adenosyl-L-methionine + H+ + Nicotinamide adenine dinucleotide + Octanoate (protein bound) → [2Fe-2S] iron-sulfur cluster + 2 5'-Deoxyadenosine + 2 Fe2+ + Lipoate (protein bound) + 2 L-Methionine + Nicotinamide adenine dinucleotide - reduced | cytosol | - | WP_076978637.1 | -
Biotin synthase | [2Fe-2S] iron-sulfur cluster + S-Adenosyl-L-methionine + Dethiobiotin → [2Fe-1S] desulfurated iron-sulfur cluster + Biotin + 5'-Deoxyadenosine + H+ + L-Methionine | cytosol | - | WP_083707671.1 | -
SUF [2Fe-2S] regeneration | [2Fe-1S] desulfurated iron-sulfur cluster + ATP + H2O + SufBCD scaffold complex + SufSE with bound sulfur → ADP + 5 H+ + Phosphate + SufBCD with bound [2Fe-2S] cluster + SufSE sulfur acceptor complex | cytosol | - | WP_076978483.1 and WP_076978755.1 and WP_076978758.1 and WP_076978759.1 and WP_076978761.1 | -
SUF [2Fe-2S] Synthesis II | ATP + Flavin adenine dinucleotide reduced + 2 Fe2+ + H2O + SufBCD with bound [2Fe-2S] cluster + 2 SufSE with bound sulfur → ADP + Flavin adenine dinucleotide oxidized + 7 H+ + Phosphate + SufBCD with two bound [2Fe-2S] clusters + 2 SufSE sulfur acceptor complex | cytosol | - | - | -
SUF [4Fe-4S] Reduction | Flavin adenine dinucleotide reduced + 2 H+ + SufBCD with two bound [2Fe-2S] clusters → Flavin adenine dinucleotide oxidized + SufBCD with bound [4Fe-4S] cluster | cytosol | - | WP_076978758.1 and WP_076978759.1 and WP_076978761.1 | -
SUF [4Fe-4S] Transfer | 4 H+ + SufBCD with bound [4Fe-4S] cluster → [4Fe-4S] iron-sulfur cluster + SufBCD scaffold complex | cytosol | - | WP_076978758.1 and WP_076978759.1 and WP_076978761.1 and WP_076980704.1 | -
Iron-sulfur cluster damage (peroxide, spontaneous) | 2 [4Fe-4S] iron-sulfur cluster + 2 H+ + Hydrogen peroxide → 2 [3Fe-4S] damaged iron-sulfur cluster + 2 Fe3+ + 2 H2O | cytosol | - | none (spontaneous) | -
Iron-sulfur cluster repair | [3Fe-4S] damaged iron-sulfur cluster + Fe2+ → [4Fe-4S] iron-sulfur cluster | cytosol | - | WP_076980856.1 | -
SUF Cysteine desulfuration | L-Cysteine + SufSE sulfur acceptor complex → L-Alanine + SufSE with bound sulfur | cytosol | - | WP_076978483.1 and WP_076978755.1 | -
SUF [2Fe-2S] Transfer | 4 H+ + SufBCD with bound [2Fe-2S] cluster → [2Fe-2S] iron-sulfur cluster + SufBCD scaffold complex | cytosol | - | WP_076978758.1 and WP_076978759.1 and WP_076978761.1 and WP_076980704.1 | -
3-methyl-2-oxobutanoate hydroxymethyltransferase | 3-Methyl-2-oxobutanoate + H2O + 5,10-Methylenetetrahydrofolate → 2-Dehydropantoate + 5,6,7,8-Tetrahydrofolate | cytosol | 2.1.2.11 | WP_076979502.1 or WP_076980374.1 | -
2-dehydropantoate 2-reductase | 2-Dehydropantoate + H+ + Nicotinamide adenine dinucleotide phosphate - reduced → Nicotinamide adenine dinucleotide phosphate + (R)-Pantoate | cytosol | 1.1.1.169 | WP_076979316.1 or WP_083707829.1 | -
Pantothenate synthase | Beta-Alanine + ATP + (R)-Pantoate → AMP + H+ + (R)-Pantothenate + Diphosphate | cytosol | 6.3.2.1 | WP_076980375.1 or WP_076980474.1 | -
Pantothenate kinase | ATP + (R)-Pantothenate → D-4'-Phosphopantothenate + ADP + H+ | cytosol | 2.7.1.33 | WP_076980643.1 | -
Phosphopantothenate-cysteine ligase | D-4'-Phosphopantothenate + CTP + L-Cysteine → N-((R)-4-Phosphopantothenoyl)-L-cysteine + CMP + H+ + Diphosphate | cytosol | 6.3.2.5 | WP_076981136.1 | -
Phosphopantothenoylcysteine decarboxylase | N-((R)-4-Phosphopantothenoyl)-L-cysteine + H+ → CO2 + Pantetheine 4'-phosphate | cytosol | 4.1.1.36 | WP_076981136.1 | -
Pantetheine-phosphate adenylyltransferase | ATP + H+ + Pantetheine 4'-phosphate → Dephospho-CoA + Diphosphate | cytosol | 2.7.7.3 | WP_076980736.1 | -
Dephospho-CoA kinase | ATP + Dephospho-CoA → ADP + Coenzyme A + H+ | cytosol | 2.7.1.24 | WP_076979845.1 | -
NAD diphosphatase | H2O + Nicotinamide adenine dinucleotide → AMP + 2 H+ + NMN | cytosol | 3.6.1.9 | WP_076979539.1 or WP_083707643.1 | -
NAD kinase | ATP + Nicotinamide adenine dinucleotide → ADP + H+ + Nicotinamide adenine dinucleotide phosphate | cytosol | 2.7.1.23 | WP_076980288.1 | -
NAD synthase (nh3) | ATP + Deamino-NAD+ + Ammonium → AMP + H+ + Nicotinamide adenine dinucleotide + Diphosphate | cytosol | 6.3.1.5 | WP_076980990.1 | -
Nmn hydrolysis | H2O + NMN → Phosphate + N Ribosylnicotinamide C11H15N2O5 | extracellular space | 3.1.3.5 | WP_076979455.1 | -
Nicotinamidase | H2O + Nicotinamide → Nicotinate + Ammonium | cytosol | 3.5.1.19 | WP_076979976.1 | -
Nicotinic acid mononucleotide pyrophosphorylase | ATP + H2O + Nicotinate + 5-Phospho-alpha-D-ribose 1-diphosphate → ADP + Nicotinate D-ribonucleotide + Phosphate + Diphosphate | cytosol | 6.3.4.21 | WP_076979975.1 | -